D-alanine biosynthesis in Arachidicoccus ginsenosidivorans

Class: Amino-acid biosynthesis. Proteins placed by automatic annotation (unreviewed entries).

Sub-pathway: D-alanine from L-alanine
Step 1 of 1: alanine racemase (EC 5.1.1.1). Genes: FSB73_11310 (A0A5B8VMJ6)
  L-alanine = D-alanine [RHEA:20249]
